Organism: Marinobacter nanhaiticus D15-8W. Proteins placed by automatic annotation (unreviewed entries).

Sub-pathway: glycine from L-serine
Step 1 of 1: glycine hydroxymethyltransferase (EC 2.1.2.1). Genes: glyA (J057_14495, N6VXM5), glyA (J057_21510, N6WR09)
  (6R)-5,10-methylene-5,6,7,8-tetrahydrofolate + glycine + H2O = (6S)-5,6,7,8-tetrahydrofolate + L-serine [RHEA:15481]

Pathway: glycine biosynthesis (amino-acid biosynthesis) in Marinobacter nanhaiticus D15-8W.
